Thiamine biosynthesis in Bacillus cereus ATCC 14579

Genome GCF_000007825.1 (Bacilli); 7 of 11 orthologous groups present.

- ThiC, 4-amino-2-methyl-5-hydroxymethylpyrimidine (HMP) synthase ThiC (COG0422; EC 4.1.99.17): BC_RS26060 (WP_000814482.1, 586 aa)
- ThiD, Hydroxymethylpyrimidine/phosphomethylpyrimidine kinase (COG0351; EC 2.7.1.49;EC 2.7.4.7): BC_RS03770 (WP_000867389.1, 270 aa), BC_RS26995 (WP_000174260.1, 274 aa)
- ThiS, Sulfur carrier protein ThiS (COG2104): BC_RS03755 (WP_001049502.1, 67 aa)
- ThiE, Thiamine monophosphate synthase (COG0352; EC 2.5.1.3): BC_RS02120 (WP_000090962.1, 219 aa), BC_RS03745 (WP_000787170.1, 206 aa)
- ThiI, Adenylyl- and sulfurtransferase ThiI (COG0301; EC 2.8.1.4): BC_RS23195 (WP_000922339.1, 404 aa)
- ThiG, Thiazole synthase ThiGH, ThiG subunit (COG2022; EC 2.8.1.10): BC_RS03760 (WP_000931982.1, 256 aa)
- ThiM, Hydroxyethylthiazole kinase (COG2145; EC 2.7.1.50): BC_RS02115 (WP_001056115.1, 269 aa)
Not found in this genome: ThiH (COG1060), ThiL (COG0611), ThiN (COG1564), ThiR (COG1992)
